One subsystem of EMBL GEMs Acinetobacter bouvetii DSM 14964 CIP 107468, a genome-scale metabolic model of Acinetobacter bouvetii DSM 14964 CIP 107468: 3 reactions and 2 genes.
The model file names no subsystems; reactions are grouped by the subsystem or pathway that their identifiers have in BiGG, VMH, KEGG or MetaCyc, so a group may be only a fragment of its pathway.

reaction | equation | compartment | EC | gene rule | PMID
L-2,3,4,5-tetrahydrodipicolinate N2-acetyltransferase | Acetyl-CoA + H2O + 2,3,4,5-Tetrahydrodipicolinate -> CoA + N-Acetyl-L-2-amino-6-oxopimelate | cytosol | 2.3.1.89 | WP_005011424.1 | -
E N-acetyl-L,L-diaminopimelate aminotransferase | L-Glutamate + N-Acetyl-L-2-amino-6-oxopimelate <-> 2-Oxoglutarate + N6-Acetyl-LL-2,6-diaminoheptanedioate | cytosol | 2.6.1.- | WP_005008918.1 | -
N-acetyl-L,L-diaminopimelate deacetylase | H2O + N6-Acetyl-LL-2,6-diaminoheptanedioate <-> LL-2,6-Diaminoheptanedioate + Acetate | cytosol | 3.5.1.47 | - | -

Subsystem: Lysine biosynthesis